Glyoxylate and dicarboxylate metabolism in Clostridium hylemonae DSM 15053
Subsystem of AGORA2 Clostridium hylemonae DSM 15053, a genome-scale metabolic model of Clostridium hylemonae DSM 15053, version 2.01. It holds 9 reactions and 10 genes.

1. Formate Dehydrogenase, EC 1.2.1.2
   Formate + NAD+ → CO2 + NADH  (cytosol)
   Genes: 553973.6.peg.3491 and 553973.6.peg.3493
   Rhea 15988; KEGG R00519; MetaNetX MNXR99475

2. Glycolaldehyde Dehydrogenase, EC 1.2.1.21
   glycolaldehyde + H2O + NAD+ → glycolate + 2 H+ + NADH  (cytosol)
   Rhea 20004; KEGG R01333; MetaNetX MNXR100060

3. Glyoxylate Oxidase
   glyoxylate + H2O + NAD+ → 2 H+ + NADH + oxalate(2-)  (cytosol)
   Genes: 553973.6.peg.775
   MetaNetX MNXR100304

4. Glycolate dehydrogenase (NAD), EC 1.1.1.26
   glyoxylate + H+ + NADH → glycolate + NAD+  (cytosol)
   Genes: 553973.6.peg.1935
   MetaNetX MNXR2759

5. Glycolate Dehydrogenase (NADP), EC 1.1.1.79
   glyoxylate + H+ + NADPH → glycolate + NADP+  (cytosol)
   Genes: 553973.6.peg.1935
   Rhea 10995; KEGG R00465; MetaNetX MNXR100332

6. Phosphoglycolate Phosphatase, EC 3.1.3.18
   2-phosphonatoglycolate(3-) + H2O → glycolate + phosphate  (cytosol)
   Genes: 553973.6.peg.329 or 553973.6.peg.684
   MetaNetX MNXR4193

7. L(+)-tartrate dehydratase, EC 4.2.1.32
   L-tartrate → H2O + Oxaloacetate  (cytosol)
   Genes: 553973.6.peg.1943 and 553973.6.peg.1944
   MetaNetX MNXR8544

8. tartronate semialdehyde reductase irreversible
   2-Hydroxy-3-oxopropanoate + H+ + NADH → D-glycerate + NAD+  (cytosol)
   Genes: 553973.6.peg.2485 or 553973.6.peg.2566

9. tartronate semialdehyde reductase, NADP, EC 1.1.1.60
   2-Hydroxy-3-oxopropanoate + H+ + NADPH ⇌ D-glycerate + NADP+  (cytosol)
   Genes: 553973.6.peg.2485 or 553973.6.peg.2566
   MetaNetX MNXR6034